A KEGG organism pathway
Organism: Kutzneria buriramensis (Prokaryotes > Bacteria > Actinomycetota > Kutzneria)
Projected from a reference pathway through KEGG orthologs, so not all of it need apply to this organism.
Only part of this genome's gene assignments is listed here.

Genes:
- ligA (Q4V65_04025): DNA ligase (NAD+) [K01972; EC 6.5.1.2]
- ligA (Q4V65_32705): DNA ligase (NAD+) [K01972; EC 6.5.1.2]
- ligA (Q4V65_53355): DNA ligase (NAD+) [K01972; EC 6.5.1.2]
- ligA (Q4V65_53665): DNA ligase (NAD+) [K01972; EC 6.5.1.2]
- dnaE (Q4V65_34475): DNA polymerase III subunit alpha [K02337; EC 2.7.7.7]
- dnaN (Q4V65_24390): DNA polymerase III subunit beta [K02338; EC 2.7.7.7]
- dnaN (Q4V65_25825): DNA polymerase III subunit beta [K02338; EC 2.7.7.7]
- holA (Q4V65_16010): DNA polymerase III subunit delta [K02340; EC 2.7.7.7]
- xseA (Q4V65_21570): exodeoxyribonuclease VII large subunit [K03601; EC 3.1.11.6]
- Q4V65_21580: exodeoxyribonuclease VII small subunit [K03602; EC 3.1.11.6]
- Q4V65_20620: ATP-dependent DNA helicase UvrD2 [K03657; EC 5.6.2.4]

The pathway described above: Mismatch repair - Kutzneria buriramensis
KEGG pathway kbr03430
Class: Genetic Information Processing > Replication and repair
